RNA processing > RNA surveillance > mRNA deadenylation-dependent decay > mRNA deadenylation > CCR4-NOT complex > component NOT2
Davidia involucrata, MapMan bin assignment (PLAZA 5.0)

Identifier: 16.4.2.1.2.4
Parent bin: RNA processing > RNA surveillance > mRNA deadenylation-dependent decay > mRNA deadenylation > CCR4-NOT complex

Genes assigned to this bin (2):
- Dinv26286
- Dinv32863
